One carbon pool by folate - Anopheles albimanus
KEGG pathway aali00670
Organism: Anopheles albimanus (Eukaryotes > Animals > Insects > Diptera)
Derived from the reference map by orthology, which does not show that the pathway is active here.
Class: Metabolism > Metabolism of cofactors and vitamins

## C1-unit interconversion, eukaryotes (module M00141, complete in this genome)
Step 1: Tetrahydrofolate <=> 5,10-Methylenetetrahydrofolate. 5,10-Methylenetetrahydrofolate + Glycine + H2O <=> Tetrahydrofolate + L-Serine (R00945, EC 2.1.2.1). Catalysed by glycine hydroxymethyltransferase: Shmt (118466157).
Step 2: 5,10-Methylenetetrahydrofolate <=> 5,10-Methenyltetrahydrofolate. 5,10-Methylenetetrahydrofolate + NADP+ <=> 5,10-Methenyltetrahydrofolate + NADPH (R01220, EC 1.5.1.5). Catalysed by methylenetetrahydrofolate dehydrogenase (NADP+) / methenyltetrahydrofolate cyclohydrolase / formyltetrahydrofolate synthetase: pug (118460080). Alternatively: 5,10-Methylenetetrahydrofolate + NAD+ <=> 5,10-Methenyltetrahydrofolate + NADH (R01218, EC 1.5.1.15). Catalysed by methylenetetrahydrofolate dehydrogenase(NAD+) / 5,10-methenyltetrahydrofolate cyclohydrolase: Nmdmc (118466195).
Step 3: 5,10-Methenyltetrahydrofolate <=> 10-Formyltetrahydrofolate. 5,10-Methenyltetrahydrofolate + H2O <=> 10-Formyltetrahydrofolate + H+ (R01655, EC 3.5.4.9). Catalysed by methylenetetrahydrofolate dehydrogenase (NADP+) / methenyltetrahydrofolate cyclohydrolase / formyltetrahydrofolate synthetase: pug; methylenetetrahydrofolate dehydrogenase(NAD+) / 5,10-methenyltetrahydrofolate cyclohydrolase: Nmdmc.
Step 4: 10-Formyltetrahydrofolate <=> Tetrahydrofolate. Tetrahydrofolate + Formate + ATP <=> ADP + Orthophosphate + 10-Formyltetrahydrofolate (R00943, EC 6.3.4.3). Catalysed by methylenetetrahydrofolate dehydrogenase (NADP+) / methenyltetrahydrofolate cyclohydrolase / formyltetrahydrofolate synthetase: pug.

## Further reactions
  Tetrahydrofolate <=> 5,10-Methylenetetrahydrofolate. [Protein]-S8-aminomethyldihydrolipoyllysine + Tetrahydrofolate <=> Dihydrolipoylprotein + 5,10-Methylenetetrahydrofolate + Ammonia (R04125, EC 2.1.2.10). Catalysed by glycine cleavage system T protein (aminomethyltransferase): 118456611.
  5,10-Methylenetetrahydrofolate <=> Dihydrofolate. dUMP + 5,10-Methylenetetrahydrofolate <=> Dihydrofolate + dTMP (R02101, EC 2.1.1.45). Catalysed by thymidylate synthase: 118467060.
  Dihydrofolate <=> Tetrahydrofolate. Tetrahydrofolate + NAD+ <=> Dihydrofolate + NADH + H+ (R00936, EC 1.5.1.3). Catalysed by dihydrofolate reductase: Dhfr (118458934).
  Dihydrofolate <=> Tetrahydrofolate. Tetrahydrofolate + NADP+ <=> Dihydrofolate + NADPH + H+ (R00939, EC 1.5.1.3). Catalysed by dihydrofolate reductase: Dhfr.
  5,10-Methenyltetrahydrofolate => Folinic acid. Folinic acid <=> 5,10-Methenyltetrahydrofolate + H2O (R02300, EC 2.1.2.10). Catalysed by glycine cleavage system T protein (aminomethyltransferase): 118456611.
  Folinic acid => 5,10-Methenyltetrahydrofolate. ATP + Folinic acid + H+ <=> ADP + Orthophosphate + 5,10-Methenyltetrahydrofolate (R02301, EC 6.3.3.2). Catalysed by 5-formyltetrahydrofolate cyclo-ligase: Mthfs (118466475).
  5,10-Methenyltetrahydrofolate => Tetrahydrofolate. 5'-Phosphoribosylglycinamide + 5,10-Methenyltetrahydrofolate + H2O <=> 5'-Phosphoribosyl-N-formylglycinamide + Tetrahydrofolate (R04326, EC 2.1.2.2). Catalysed by phosphoribosylamine--glycine ligase / phosphoribosylglycinamide formyltransferase / phosphoribosylformylglycinamidine cyclo-ligase: Gart (118461291).
  10-Formyltetrahydrofolate => Tetrahydrofolate. 10-Formyltetrahydrofolate + NADP+ + H2O <=> Tetrahydrofolate + CO2 + NADPH + H+ (R00941, EC 1.5.1.6). Catalysed by formyltetrahydrofolate dehydrogenase: 118458230.
  10-Formyltetrahydrofolate => Tetrahydrofolate. L-Methionyl-tRNA + 10-Formyltetrahydrofolate <=> Tetrahydrofolate + N-Formylmethionyl-tRNA (R03940, EC 2.1.2.9). Catalysed by methionyl-tRNA formyltransferase: 118464368.
  10-Formyltetrahydrofolate <=> Tetrahydrofolate. 10-Formyltetrahydrofolate + 5'-Phosphoribosylglycinamide <=> Tetrahydrofolate + 5'-Phosphoribosyl-N-formylglycinamide (R04325, EC 2.1.2.2). Catalysed by phosphoribosylamine--glycine ligase / phosphoribosylglycinamide formyltransferase / phosphoribosylformylglycinamidine cyclo-ligase: Gart.
  10-Formyltetrahydrofolate <=> Tetrahydrofolate. 10-Formyltetrahydrofolate + 1-(5'-Phosphoribosyl)-5-amino-4-imidazolecarboxamide <=> Tetrahydrofolate + 1-(5'-Phosphoribosyl)-5-formamido-4-imidazolecarboxamide (R04560, EC 2.1.2.3). Catalysed by phosphoribosylaminoimidazolecarboxamide formyltransferase / IMP cyclohydrolase: 118459621.
  Folate => Tetrahydrofolate. Tetrahydrofolate + 2 NAD+ <=> Folate + 2 NADH + 2 H+ (R00937, EC 1.5.1.3). Catalysed by dihydrofolate reductase: Dhfr.
  Folate => Tetrahydrofolate. Tetrahydrofolate + 2 NADP+ <=> Folate + 2 NADPH + 2 H+ (R00940, EC 1.5.1.3). Catalysed by dihydrofolate reductase: Dhfr.
  Folate <=> Dihydrofolate. Dihydrofolate + NAD+ <=> Folate + NADH + H+ (R02235, EC 1.5.1.3). Catalysed by dihydrofolate reductase: Dhfr.
  Folate <=> Dihydrofolate. Dihydrofolate + NADP+ <=> Folate + NADPH + H+ (R02236, EC 1.5.1.3). Catalysed by dihydrofolate reductase: Dhfr.

## Modules complete in this genome
  Methionine degradation (M00035)
  C1-unit interconversion, eukaryotes (M00141)
  Cysteine biosynthesis, homocysteine + serine => cysteine (M00338)
  Glycine cleavage system (M00621)
